MapMan bin: Amino acid metabolism > biosynthesis > shikimate family > shikimate pathway > shikimate kinase
Species: Acer truncatum
Database: MapMan bin assignment (PLAZA 5.0)
Identifier: 4.1.5.1.4
Parent bin: Amino acid metabolism > biosynthesis > shikimate family > shikimate pathway

Genes assigned to this bin (4):
- Atru.chr13.1953
- Atru.chr4.367
- Atru.chr6.2623
- Atru.chr7.2034_Atru.chr7.2035
